Lipoprotein biosynthesis (N-acyl transfer) in Helicobacter acinonychis str. Sheeba

Class: Protein modification. Proteins placed by automatic annotation (unreviewed entries).

Member: apolipoprotein N-acyltransferase (EC 2.3.1.269). Genes: cute (Hac_0366, Q17YS3)
  N-terminal S-1,2-diacyl-sn-glyceryl-L-cysteinyl-[lipoprotein] + a glycerophospholipid = N-acyl-S-1,2-diacyl-sn-glyceryl-L-cysteinyl-[lipoprotein] + a 2-acyl-sn-glycero-3-phospholipid + H(+) [RHEA:48228]
